One subsystem of Gut microbiome atlas model msp_1166, a genome-scale metabolic model of unclassified Clostridiales 1 (metagenomic species pangenome msp_1166): 4 reactions.
The model file names no subsystems; reactions are grouped by the subsystem or pathway that their identifiers have in BiGG, VMH, KEGG or MetaCyc, so a group may be only a fragment of its pathway.

1. Benzoyl phosphate phosphohydrolase, EC 3.6.1.7
   H2O + Benzoyl phosphate -> Phosphate + 2 H+ + Benzoate  (cytosol)

2. Nitrile aminohydrolase, EC 3.5.5.1
   2 H2O + Cyanobenzene <-> NH3 + Benzoate  (cytosol)

3. 4-Nitrophenyl phosphate phosphohydrolase, EC 3.1.3.1, 3.1.3.2, 3.1.3.41
   H2O + 4-Nitrophenyl phosphate -> Phosphate + H+ + PNP  (cytosol)

4. Acylamide aminohydrolase, EC 3.5.1.4
   H2O + Benzamide -> NH3 + Benzoate  (cytosol)

Subsystem: Aminobenzoate degradation